KBase model GCF_000195975.1: Streptomycin biosynthesis
Organism: Parasynechococcus marenigrum WH 8102
6 reactions and 7 genes.
The model file names no subsystems; reactions are grouped by the subsystem or pathway that their identifiers have in BiGG, VMH, KEGG or MetaCyc, so a group may be only a fragment of its pathway.

1. dTTP:alpha-D-glucose-1-phosphate thymidylyltransferase (rxn01675_c0), EC 2.7.7.24
   Glucose-1-phosphate + TTP <-> PPi + dTDPglucose  (cytosol)
   Genes: TX72_RS03160
   KEGG R02328

2. dTDPglucose 4,6-hydro-lyase (rxn01997_c0), EC 4.2.1.46
   dTDPglucose -> H2O + dTDP-4-oxo-6-deoxy-D-glucose  (cytosol)
   Genes: TX72_RS03145 and TX72_RS00995
   KEGG R06513

3. dTDP-4-dehydro-6-deoxy-D-glucose 3,5-epimerase (rxn02000_c0), EC 5.1.3.13
   dTDP-4-oxo-6-deoxy-D-glucose <-> dTDP-4-oxo-L-rhamnose  (cytosol)
   Genes: TX72_RS03155
   KEGG R06514

4. dTDP-6-deoxy-L-mannose:NADP+ 4-oxidoreductase (rxn02003_c0), EC 1.1.1.133
   NADP + dTDP-rhamnose <-> NADPH + H+ + dTDP-4-oxo-L-rhamnose  (cytosol)
   Genes: TX72_RS03150
   KEGG R02777

5. 1D-myo-Inositol 3-phosphate phosphohydrolase (rxn00883_c0), EC 3.1.3.25
   H2O + Inositol 3-phosphate -> Phosphate + L-Inositol  (cytosol)
   Genes: TX72_RS06405
   KEGG R01187

6. ATP:D-glucose 6-phosphotransferase (rxn00216_c0), EC 2.7.1.1, 2.7.1.2
   ATP + D-Glucose <-> ADP + H+ + D-glucose-6-phosphate  (cytosol)
   Genes: TX72_RS07435
   KEGG R00299

Genes: TX72_RS03155, TX72_RS03145, TX72_RS00995, TX72_RS03160, TX72_RS06405, TX72_RS07435, TX72_RS03150